Reactions with no subsystem in unclassified Paraeggerthella (metagenomic species pangenome msp_1472c) (part 1 of 2)
Subsystem of Gut microbiome atlas model msp_1472c, a genome-scale metabolic model of unclassified Paraeggerthella (metagenomic species pangenome msp_1472c). It holds 211 reactions.

- Phosphate + PPi → H2O + Triphosphate in the cytosol. Triphosphate phosphohydrolase (EC 3.6.1.25, 3.6.1.1), no gene assigned.
- ADP + H+ + Triphosphate → ATP + PPi in the cytosol. ATP:polyphosphate phosphotransferase (EC 2.7.4.1), no gene assigned.
- D-Glucose + Triphosphate ⇌ PPi + D-glucose-6-phosphate in the cytosol. Polyphosphate-glucokinase-reversible, no gene assigned.
- H2O + Adenosine 3-5-bisphosphate → Phosphate + AMP + H+ in the cytosol. Adenosine 3',5'-bisphosphate 3'(2')-phosphohydrolase (EC 3.1.3.7), no gene assigned.
- NH3 + S-Inosyl-L-homocysteine → H2O + S-Adenosyl-homocysteine + H+ in the cytosol. S-Adenosyl-L-homocysteine aminohydrolase (EC 3.5.4.28), no gene assigned.
- 2 S-Adenosyl-L-methionine + 2 H+ + Uroporphyrin III ⇌ 2 S-Adenosyl-homocysteine + Sirohydrochlorin in the cytosol. S-Adenosyl-L-methionine:uroporphyrin-III C-methyltransferase (EC 2.1.1.107), no gene assigned.
- 2 S-Adenosyl-L-methionine + UroporphyrinogenIII ⇌ 2 S-Adenosyl-homocysteine + 4 H+ + Sirohydrochlorin in the cytosol. uroporphyrinogen methyltransferase (EC 2.1.1.107), no gene assigned.
- Fe2+ + Sirohydrochlorin ⇌ 2 H+ + Siroheme in the cytosol. sirohydrochlorin ferrochelatase, no gene assigned.
- 54.613 H2O + 59.98 ATP + 0.001787 NAD + 4.5e-05 NADH + 0.000335 NADPH + 0.000112 NADP + 0.000168 CoA + 0.01128 NH3 + 0.000223 FAD + 0.000223 Pyridoxal phosphate + 0.000223 S-Adenosyl-L-methionine + 0.000279 Acetyl-CoA + 0.2557 L-Glutamate + 0.000223 Heme + 0.003008 Mn2+ + 0.5953 Glycine + 0.003008 Zn2+ + 0.4991 L-Alanine + 0.2091 GTP + 0.3334 L-Lysine + 0.2342 L-Aspartate + 0.000223 GSH + 0.00376 Sulfate + 0.2874 L-Arginine + 0.1298 CTP + 0.2557 L-Glutamine + 0.2097 L-Serine + 0.000223 TPP + 0.003008 Cu2+ + 0.1493 L-Methionine + 0.1401 UTP + 0.004512 Ca2+ + 0.05523 L-Tryptophan + 0.18 L-Phenylalanine + 0.134 L-Tyrosine + 3.1e-05 Malonyl-CoA + 9.8e-05 Succinyl-CoA + 0.08899 L-Cysteine + 0.000223 Tetrahydrofolate + 0.004512 Cl- + 0.4378 L-Leucine + 0.02481 dATP + 0.03327 Putrescine + 0.0921 L-Histidine + 0.000223 5-10-Methylenetetrahydrofolate + 0.2148 L-Proline + 0.2342 L-Asparagine + 0.003008 Co2+ + 0.4119 L-Valine + 0.2465 L-Threonine + 0.000223 10-Formyltetrahydrofolate + 0.000223 Chorismate + 0.000223 Riboflavin + 0.02561 dGTP + 0.007519 Mg + 0.006744 Spermidine + 0.2823 L-Isoleucine + 0.000223 5-Methyltetrahydrofolate + 0.02561 dCTP + 0.02481 TTP + 0.000223 Siroheme + 5.5e-05 Bactoprenyl diphosphate + 0.006767 Fe2+ + 0.006767 fe3 + 0.001345 two linked disacharide tripeptide murein units (uncrosslinked, middle of chain) + 0.000605 two disacharide linked murein units, tripeptide crosslinked tetrapeptide (A2pm->D-ala) (middle of chain) + 0.005381 two linked disacharide tetrapeptide murein units (uncrosslinked, middle of chain) + 0.005448 two disacharide linked murein units, tetrapeptide corsslinked tetrapeptide (A2pm->D-ala) (middle of chain) + 0.000673 three disacharide linked murein units (tetrapeptide crosslinked tetrapeptide (A2pm->D-ala) & tetrapeptide corsslinked tetrapeptide (A2pm->D-ala)) (middle of chain) → 59.81 ADP + 58.8062 Phosphate + 0.7498 PPi + 59.81 H+ + Biomass in the cytosol. Biomass_Bacteria, no gene assigned.
- H2O + Acetamide → NH3 + Acetate in the cytosol. Acetamide amidohydrolase (EC 3.5.1.4), no gene assigned.
- PPi + L-Serine → Phosphate + H+ + phosphoserine in the cytosol. Pyrophosphate:L-serine O-phosphotransferase (EC 2.7.1.80), no gene assigned.
- PPi + D-fructose-6-phosphate → Phosphate + H+ + D-fructose-1,6-bisphosphate in the cytosol. Pyrophosphate:D-fructose-6-phosphate 1-phosphotransferase (EC 2.7.1.90), no gene assigned.
- CTP + D-fructose-6-phosphate → CDP + D-fructose-1,6-bisphosphate in the cytosol. CTP:D-fructose-6-phosphate 1-phosphotransferase (EC 2.7.1.11), no gene assigned.
- UTP + D-fructose-6-phosphate → UDP + D-fructose-1,6-bisphosphate in the cytosol. UTP:D-fructose-6-phosphate 1-phosphotransferase (EC 2.7.1.11), no gene assigned.
- ITP + D-fructose-6-phosphate → IDP + D-fructose-1,6-bisphosphate in the cytosol. ITP:D-fructose-6-phosphate 1-phosphotransferase (EC 2.7.1.11), no gene assigned.
- NAD + 1,2-Dihydroxycyclohexa-3,5-diene-1-carboxylate → NADH + CO2 + Catechol in the cytosol. 1,6-dihydroxycyclohexa-2,4-diene-1-carboxylate:NAD+ oxidoreductase (EC 1.3.1.25), no gene assigned.
- H2O + S-Ribosylhomocysteine → D-Ribose + Homocysteine in the cytosol. S-(5-deoxy-D-ribos-5-yl)-L-homocysteine homocysteine-lyase (EC 4.4.1.21), no gene assigned.
- ATP + H+ + D-Ribose + Nicotinamide ⇌ H2O + ADP + Nicotinamide ribonucleotide in the cytosol. nicotinamide riboside kinase, no gene assigned.
- Citrate ⇌ Isocitrate in the cytosol. citrate hydro-lyase (EC 4.2.1.3), no gene assigned.
- NADH + H+ + 2-Butenoate → NAD + Butyrate in the cytosol. butanoate:NAD+ delta2-oxidoreductase (EC 1.3.1.31), no gene assigned.
- CTP + Sedoheptulose7-phosphate → CDP + Sedoheptulose 1,7-bisphosphate in the cytosol. CTP:Sedoheptulose 7-phosphate 1-phosphotransferase (EC 2.7.1.11), no gene assigned.
- UTP + Sedoheptulose7-phosphate → UDP + Sedoheptulose 1,7-bisphosphate in the cytosol. UTP:Sedoheptulose 7-phosphate 1-phosphotransferase (EC 2.7.1.11), no gene assigned.
- ITP + Sedoheptulose7-phosphate → IDP + Sedoheptulose 1,7-bisphosphate in the cytosol. ITP:Sedoheptulose 7-phosphate 1-phosphotransferase (EC 2.7.1.11), no gene assigned.
- NADH + H+ + 3-Oxo-2-methylpropanoate → NAD + 3-Hydroxyisobutyrate in the cytosol. 3-Hydroxy-2-methylpropanoate:NAD+ oxidoreductase (EC 1.1.1.31, 1.1.1.35), no gene assigned.
- H2O + Pyrimidine 5'-nucleotide → 3 H+ + ribose-5-phosphate + Pyrimidine in the cytosol. Pyrimidine-5'-nucleotide phosphoribo(deoxyribo)hydrolase (EC 3.2.2.10), no gene assigned.
- TPP + Sedoheptulose7-phosphate ⇌ ribose-5-phosphate + 2-(1,2-Dihydroxyethyl)-TPP in the cytosol. D-Sedoheptulose-7-phosphate:thiamin diphosphate (EC 2.2.1.1), no gene assigned.
- TPP + D-Xylulose5-phosphate ⇌ Glyceraldehyde3-phosphate + 2-(1,2-Dihydroxyethyl)-TPP in the cytosol. D-xylulose-5-phosphate:thiamin diphosphate (EC 2.2.1.1, 2.2.1.3), no gene assigned.
- H2O + NG,NG-Dimethyl-L-arginine → Citrulline + (CH3)2NH in the cytosol. NG,NG-Dimethyl-L-arginine dimethylamidohydrolase (EC 3.5.3.18), no gene assigned.
- H2O + Oleate → (R)-10-Hydroxystearate in the cytosol. (R)-10-Hydroxystearate 10-hydro-lyase (EC 4.2.1.53), no gene assigned.
- 2-Oxoglutarate + 4-Hydroxy-L-glutamate ⇌ L-Glutamate + 4-Hydroxy-2-oxoglutarate in the cytosol. 4-Hydroxy-L-glutamate:2-oxoglutarate aminotransferase (EC 2.6.1.23, 2.6.1.1), no gene assigned.
- ATP + L-Glutamate + 10-Formyltetrahydrofolate → ADP + Phosphate + H+ + 10-Formyl-THF-L-glutamate in the cytosol. 10-Formyltetrahydrofolate:L-glutamate ligase (ADP-forming) (EC 6.3.2.12, 6.3.2.17), no gene assigned.
- ATP + L-Glutamate + 10-Formyl-THF-L-glutamate → ADP + Phosphate + H+ + 10-Formyl-THF-polyglutamate in the cytosol. 10-Formyltetrahydrofolyl L-glutamate:L-glutamate gamma-ligase (EC 6.3.2.17), no gene assigned.
- 2-Oxoglutarate + L-Glutamine + coenzyme ferredoxin 420-2 (reduced) ⇌ 2 L-Glutamate + coenzyme ferredoxin 420-2 (oxidized) in the cytosol. glutamate synthase (F420), no gene assigned.
- NADPH + H+ + Isopentenyldiphosphate + coenzyme ferredoxin 420-2 (oxidized) ⇌ NADP + DMAPP + coenzyme ferredoxin 420-2 (reduced) in the cytosol. isopentenyl diphosphate isomerase (type3), no gene assigned.
- NAD + (S,S)-2,3-Butanediol ⇌ NADH + H+ + (S)-Acetoin in the cytosol. (S,S)-Butane-2,3-diol:NAD+ oxidoreductase (EC 1.1.1.76), no gene assigned.
- H2O + N-Acetylmuramoyl-Ala ⇌ L-Alanine + N-Acetyl-D-muramoate in the cytosol. N-Acetylmuramoyl-Ala amidohydrolase (EC 3.5.1.28), no gene assigned.
- Pyruvate + L-2,4-Diaminobutyrate ⇌ L-Alanine + L-Aspartate4-semialdehyde in the cytosol. L-2,4-Diaminobutanoate:pyruvate aminotransferase (EC 2.6.1.46), no gene assigned.
- H2O + N-Acetylmuramoyl-Ala ⇌ L-Alanine + N-Acetylmuramate in the cytosol. N-Acetylmuramoyl-Ala amidohydrolase (EC 3.5.1.28), no gene assigned.
- 3-Phospho-D-erythronate ⇌ H2O + Phosphoenol-4-deoxy-3-tetrulosonate in the cytosol. 3-Phospho-D-erythronate hydro-lyase (EC 4.2.1.11), no gene assigned.
- NADH + H+ + Androstanolone → NAD + Androstan-3alpha,17beta-diol in the cytosol. Androstan-3alpha,17beta-diol:NAD+ oxidoreductase (EC 1.1.1.53), no gene assigned.
- H2O + Glycodeoxycholate ⇌ Glycine + Deoxycholate in the cytosol. Glycodeoxycholate amidohydrolase (EC 3.5.1.24), no gene assigned.
- Glycine + Succinyl-CoA ⇌ CoA + 2-Amino-3-oxoadipate in the cytosol. Succinyl-CoA:glycine C-succinyl-transferase(decarboxylating) (EC 2.3.1.37), no gene assigned.
- H+ + 2-Amino-3-oxoadipate → CO2 + 5-Aminolevulinate in the cytosol. Succinyl-CoA:glycine C-succinyl-transferase(decarboxylating) (EC 2.3.1.37), no gene assigned.
- H2O + Taurodeoxycholate ⇌ Taurine + Deoxycholate in the cytosol. Taurodeoxycholate amidohydrolase (EC 3.5.1.24), no gene assigned.
- ATP + CoA + H+ + 3alpha,7alpha-Dihydroxy-5beta-cholestanate → PPi + AMP + 3alpha,7alpha-Dihydroxy-5beta-cholestanoyl-CoA in the cytosol. 3alpha,7alpha-Dihydroxy-5beta-cholestanate:CoA ligase (AMP-forming) (EC 6.2.1.7, 6.2.1.28), no gene assigned.
- ATP + CoA + H+ + 3alpha,7alpha,12alpha-Trihydroxy-5beta-cholestanate → PPi + AMP + 3alpha,7alpha,12alpha-Trihydroxy-5beta-cholestanoyl-CoA in the cytosol. 3alpha,7alpha,12alpha-Trihydroxy-5beta-cholestanate:CoA ligase (EC 6.2.1.7), no gene assigned.
- NAD + 5beta-Cholestane-3alpha,7alpha,26-triol ⇌ NADH + H+ + 3alpha,7alpha-Dihydroxy-5beta-cholestan-26-al in the cytosol. rxn03282 (EC 1.1.1.1), no gene assigned.
- ATP + NH3 + Undecaprenyl-diphospho-N-acetylmuramoyl-(N-acetylglucosamine)-L-alanyl-D-glutamyl-L-lysyl-D-alanyl-D-alanine → ADP + Phosphate + H+ + Undecaprenyl-diphospho-N-acetylmuramoyl-(N-acetylglucosamine)-L-alanyl-D-glutaminyl-L-lysyl-D-alanyl-D-alanine in the cytosol. Undecaprenyl-diphospho-N-acetylmuramoyl-(N-acetylglucosamine)- (EC 6.3.1.2), no gene assigned.
- ATP + NH3 + Undecaprenyl-diphospho-N-acetylmuramoyl--N-acetylglucosamine-L-ala-D-glu-meso-2-6-diaminopimeloyl-D-ala-D-ala → ADP + Phosphate + H+ + Undecaprenyl-diphospho-N-acetylmuramoyl-(N-acetylglucosamine)-L-alanyl-D-glutaminyl-meso-2,6-diaminopimeloyl-D-alanyl-D-alanine in the cytosol. Undecaprenyl-diphospho-N-acetylmuramoyl-(N-acetylglucosamine)- (EC 6.3.1.2), no gene assigned.
- trans-3-Chloro-2-propene-1-ol → 2 H+ + 3-Chloroallyl aldehyde in the cytosol. rxn03548 (EC 1.1.1.1), no gene assigned.
- cis-3-Chloro-2-propene-1-ol → 2 H+ + 3-Chloroallyl aldehyde in the cytosol. rxn03549 (EC 1.1.1.1), no gene assigned.
- Undecaprenylphosphate + UDP-N-acetylmuramoyl-L-alanyl-D-glutamyl-L-lysyl-D-alanyl-D-alanine ⇌ UMP + N-acetylmuramoyl-L-alanyl-D-glutamyl-L-lysyl-D-alanyl-D-alanine-diphosphoundecaprenol in the cytosol. UDPMurAc(oyl-L-Ala-D-gamma-Glu-L-Lys-D-Ala-D-Ala):undecaprenyl- (EC 2.7.8.13), no gene assigned.
- H2O + 5'-Ribonucleotide → Phosphate + H+ + Ribonucleoside in the cytosol. 5'-ribonucleotide phosphohydrolase (EC 3.1.3.5), no gene assigned.
- ATP + CoA + H+ + fa1 → PPi + AMP + fa1coa in the cytosol. FACOAL140(ISO) (EC 6.2.1.3), no gene assigned.
- ATP + CoA + H+ + fa4 → PPi + AMP + fa4coa in the cytosol. FACOAL150(anteiso) (EC 6.2.1.3), no gene assigned.
- ATP + CoA + H+ + fa3 → PPi + AMP + fa3coa in the cytosol. FACOAL150(ISO) (EC 6.2.1.3), no gene assigned.
- ATP + CoA + H+ + fa6 → PPi + AMP + fa6coa in the cytosol. FACOAL160(ISO) (EC 6.2.1.3), no gene assigned.
- ATP + CoA + H+ + fa12 → PPi + AMP + fa12coa in the cytosol. FACOAL170(anteiso) (EC 6.2.1.3), no gene assigned.
- ATP + CoA + H+ + fa11 → PPi + AMP + fa11coa in the cytosol. FACOAL170(ISO) (EC 6.2.1.3), no gene assigned.
- H2S2O3 + O-Acetyl-L-serine + trdrd → Acetate + Sulfite + L-Cysteine + trdox in the cytosol. cysteine synthase (Thiosulfate) (EC 4.2.99.8, 2.5.1.47, 2.5.1.49), no gene assigned.
- ATP + L-Tyrosine + L-Cysteine + 1-deoxy-D-xylulose5-phosphate → H2O + CO2 + PPi + AMP + L-Alanine + 4-Methyl-5--2-phosphoethyl-thiazole + 4-Hydroxy-benzylalcohol in the cytosol. thiazole phosphate synthesis, no gene assigned.
- NAD + 4-Hydroxy-benzylalcohol ⇌ NADH + H+ + p-Hydroxybenzaldehyde in the cytosol. 4-hydroxy-benzyl-alcohol dehydrogenase, no gene assigned.
- H2O + 4-Coumaroyl-CoA ⇌ Acetyl-CoA + p-Hydroxybenzaldehyde in the cytosol. Enoyl-CoA hydratase/aldolase, no gene assigned.
- Acetyl-CoA + Carboxybiotin-carboxyl-carrier protein → Malonyl-CoA + Holo-[carboxylase] in the cytosol. Acetyl-CoA:carbon-dioxide ligase (ADP-forming) (EC 6.4.1.2), no gene assigned.
- ATP + H2CO3 + Holo-[carboxylase] ⇌ ADP + Phosphate + H+ + Carboxybiotin-carboxyl-carrier protein in the cytosol. biotin-carboxyl-carrier-protein:carbon-dioxide ligase (ADP-forming) (EC 6.3.4.14), no gene assigned.
- H2O + NAD + CoA + 4-Coumaroyl-CoA ⇌ NADH + Acetyl-CoA + H+ + 4-hydroxybenoyl-CoA in the cytosol. 4-hydroxybenzoyl-CoA formation, no gene assigned.
- H2O + 4-hydroxybenoyl-CoA ⇌ CoA + H+ + 4-Hydroxybenzoate in the cytosol. 4-hydroxybenzoate formation, no gene assigned.
- CTP + L-Cysteine + 4-phosphopantothenate → Phosphate + H+ + CDP + (R)-4'-Phosphopantothenoyl-L-cysteine in the cytosol. phosphopantothenate-cysteine ligase (EC 6.3.2.5), no gene assigned.
- NADH + H+ + Ketone → NAD + Secondary alcohol in the cytosol. Secondary_alcohol:NAD+ oxidoreductase (EC 1.1.1.1), no gene assigned.
- 2 NADH + H+ + L-Histidine → H2O + 2 NAD + L-Histidinal in the cytosol. L-Histidinal:NAD+ oxidoreductase (EC 1.1.1.23), no gene assigned.
- H2O + O2 + H+ + RCH2NH2 → NH3 + H2O2 + RCHO in the cytosol. RCH2NH2:oxygen oxidoreductase(deaminating)(flavin-containing) (EC 1.4.3.4, 1.4.3.6, 1.4.3.21), no gene assigned.
- NADH + H+ + Q → NAD + QH2 in the cytosol. NADH:ubiquinone oxidoreductase (EC 1.6.5.3), no gene assigned.
- H2O + Protein tyrosine phosphate → Phosphate + H+ + Protein tyrosine in the cytosol. Protein-tyrosine-phosphate phosphohydrolase (EC 3.1.3.48), no gene assigned.
- ADP + H+ + Protein N-pros-phosphohistidine → ATP + Protein histidine in the cytosol. ATP:protein-L-histidine N(pi)-phosphotransferase (EC 2.7.13.1), no gene assigned.
- (R)-3-Hydroxyacyl-CoA ⇌ H2O + cis-2,3-Dehydroacyl-CoA in the cytosol. (3R)-3-Hydroxyacyl-CoA hydro-lyase (EC 4.2.1.17), no gene assigned.
- 5-10-Methylenetetrahydrofolate + FADH2 + tRNA UpsiC → FAD + Tetrahydrofolate + tRNA TpsiC in the cytosol. 5,10-Methylenetetrahydrofolate:tRNA-UpsiC (EC 2.1.1.74), no gene assigned.
- 5-10-Methylenetetrahydrofolate + dUMP + FMNH2 ⇌ FMN + Tetrahydrofolate + dTMP in the cytosol. TMDSf (EC 2.1.1.45), no gene assigned.
- Glucose-1-phosphate + Riboflavin ⇌ D-Glucose + FMN in the cytosol. D-Glucose-1-phosphate:riboflavin 5'-phosphotransferase (EC 2.7.1.42), no gene assigned.
- CoA + Pyruvate + FMN + H+ → CO2 + Acetyl-CoA + FMNH2 in the cytosol. PDH2 (EC 1.2.7.1), no gene assigned.
- Base Q + tRNA guanine → H+ + Guanine + tRNA queuine in the cytosol. tRNA-guanine:queuine tRNA-ribosyltransferase (EC 2.4.2.29), no gene assigned.
- H2O + Monocarboxylic acid amide → NH3 + Carboxylic acid in the cytosol. Monocarboxylic acid amide amidohydrolase (EC 3.5.1.4), no gene assigned.
- 2 H2 + Ferricytochrome c3 → 4 H+ + Ferrocytochrome c3 in the cytosol. Hydrogen:ferricytochrome-c3 oxidoreductase (EC 1.12.2.1), no gene assigned.
- H2O + S-(2-Hydroxyacyl)glutathione → GSH + 2-Hydroxy carboxylate in the cytosol. S-(2-Hydroxyacyl)glutathione hydrolase (EC 3.1.2.6), no gene assigned.
- Ribonucleoside triphosphate + trdrd → H2O + 2'-Deoxyribonucleoside triphosphate + trdox in the cytosol. 2'-Deoxyribonucleoside triphosphate:oxydized-thioredoxin (EC 1.17.4.2), no gene assigned.
- ATP + H+ + BIOT + Apo-[acetyl-CoA carboxylase] → PPi + AMP + Holo-[acetyl-CoA carboxylase] in the cytosol. Biotin:apo-[acetyl-CoA:carbondioxide ligase (ADP-forming)] ligase (EC 6.3.4.15), no gene assigned.
- cis-3-Chloro-2-propene-1-ol → 2 H+ + cis-3-Chloroallyl aldehyde in the cytosol. rxn06889 (EC 1.1.1.1), no gene assigned.
- H2O + Amide → NH3 + Carboxylic acid in the cytosol. rxn07056 (EC 3.5.1.1, 3.5.1.2, 3.5.1.3, 3.5.1.4, 3.5.1.5, 3.5.1.6, 3.5.1.12, 3.5.1.19, 3.5.1.20, 3.5.1.29, 3.5.1.30, 3.5.1.35, 3.5.1.38, 3.5.1.42, 3.5.1.43, 3.5.1.44), no gene assigned.
- NH3 + Amide → H2O + H+ + Amidines in the cytosol. rxn07059 (EC 3.5.3.5, 3.5.3.6, 3.5.3.9, 3.5.3.12, 3.5.3.13), no gene assigned.
- 2 GTP ⇌ 2 PPi + cdiGMP in the cytosol. rxn07846 (EC 4.6.1.-), no gene assigned.
- NADPH + H+ + 3-oxo-cis-dodec-5-enoyl-[acyl-carrier protein] → NADP + (R)-3-hydroxy-cis-dodec-5-enoyl-[acyl-carrier protein] in the cytosol. 3-oxoacyl-[acyl-carrier-protein] reductase (n-C12:1) (EC 1.1.1.100), no gene assigned.
- NADPH + H+ + 3-oxo-cis-myristol-7-eoyl-[acyl-carrier protein] → NADP + (R)-3-hydroxy-cis-myristol-7-eoyl-[acyl-carrier protein] in the cytosol. 3-oxoacyl-[acyl-carrier-protein] reductase (n-C14:1) (EC 1.1.1.100), no gene assigned.
- NADPH + H+ + 3-oxo-cis-palm-9-eoyl-[acyl-carrier protein] → NADP + (R)-3-hydroxy-cis-palm-9-eoyl-[acyl-carrier protein] in the cytosol. 3-oxoacyl-[acyl-carrier-protein] reductase (n-C16:1) (EC 1.1.1.100), no gene assigned.
- NADPH + H+ + 3-Oxooctadecanoyl-[acyl-carrier protein] → NADP + R-3-Hydroxyoctadecanoyl-acyl-carrierprotein- in the cytosol. 3-oxoacyl-[acyl-carrier-protein] reductase (n-C18:0) (EC 1.1.1.100), no gene assigned.
- NADPH + H+ + 3-oxo-cis-vacc-11-enoyl-[acyl-carrier protein] → NADP + (R)-3-hydroxy-cis-vacc-11-enoyl-[acyl-carrier protein] in the cytosol. 3-oxoacyl-[acyl-carrier-protein] reductase (n-C18:1) (EC 1.1.1.100), no gene assigned.
- NADPH + H+ + Acetoacetyl-ACP → NADP + (R)-3-Hydroxyacyl-[acyl-carrier protein] in the cytosol. 3-oxoacyl-[acyl-carrier-protein] reductase (n-C4:0) (EC 1.1.1.100), no gene assigned.
- H2O + NAD + AIR → NADH + 2 Formate + 4 H+ + 4-Amino-5-phosphomethyl-2-methylpyrimidine in the cytosol. 4-amino-2-methyl-5-phosphomethylpyrimidine synthetase, no gene assigned.
- CTP + 1,2-didodecanoyl-sn-glycerol 3-phosphate ⇌ PPi + CDP-1,2-didodecanoylglycerol in the cytosol. CDP-diacylglycerol synthetase (n-C12:0) (EC 2.7.7.41), no gene assigned.
- CTP + 1,2-ditetradecanoyl-sn-glycerol 3-phosphate ⇌ PPi + CDP-1,2-ditetradecanoylglycerol in the cytosol. CDP-diacylglycerol synthetase (n-C14:0) (EC 2.7.7.41), no gene assigned.
- CTP + 1,2-ditetradec-7-enoyl-sn-glycerol 3-phosphate ⇌ PPi + CDP-1,2-ditetradec-7-enoylglycerol in the cytosol. CDP-diacylglycerol synthetase (n-C14:1) (EC 2.7.7.41), no gene assigned.
- CTP + 1,2-dihexadecanoyl-sn-glycerol 3-phosphate ⇌ PPi + CDP-1,2-dihexadecanoylglycerol in the cytosol. CDP-diacylglycerol synthetase (n-C16:0) (EC 2.7.7.41), no gene assigned.
- CTP + 1,2-dihexadec-9-enoyl-sn-glycerol 3-phosphate ⇌ PPi + CDP-1,2-dihexadec-9-enoylglycerol in the cytosol. CDP-diacylglycerol synthetase (n-C16:1) (EC 2.7.7.41), no gene assigned.
- CTP + 1,2-dioctadecanoyl-sn-glycerol 3-phosphate ⇌ PPi + CDP-1,2-dioctadecanoylglycerol in the cytosol. CDP-diacylglycerol synthetase (n-C18:0) (EC 2.7.7.41), no gene assigned.
- CTP + 1,2-dioctadec-11-enoyl-sn-glycerol 3-phosphate ⇌ PPi + CDP-1,2-dioctadec-11-enoylglycerol in the cytosol. CDP-diacylglycerol synthetase (n-C18:1) (EC 2.7.7.41), no gene assigned.
- H2O + (2E)-Octadecenoyl-CoA → (S)-3-Hydroxyoctadecanoyl-CoA in the cytosol. 3-hydroxyacyl-CoA dehydratase (3-hydroxyoctadecanoyl-CoA) (EC 4.2.1.17), no gene assigned.
- NAD + (S)-3-Hydroxyoctadecanoyl-CoA ⇌ NADH + H+ + 3-Oxostearoyl-CoA in the cytosol. 3-hydroxyacyl-CoA dehydrogenase (3-oxooctadecanoyl-CoA) (EC 1.1.1.35), no gene assigned.
- ATP + CoA + H+ + Decanoate → PPi + AMP + Decanoyl-CoA in the cytosol. fatty-acid-CoA ligase (decanoate transport via vectoral Co-A coupling) (EC 6.2.1.3), no gene assigned.